EMBL GEMs Loktanella litorea DSM 29433: Nucleotides and nucleic acids
Organism: Loktanella litorea DSM 29433
7 reactions and 6 genes.
The model file names no subsystems; reactions are grouped by the subsystem or pathway that their identifiers have in BiGG, VMH, KEGG or MetaCyc, so a group may be only a fragment of its pathway.

- H2O + 3'-AMP => Adenosine + Phosphate in the cytosol. 3  nucleotidase  3  AMP (EC 3.1.3.6), encoded by WP_090206774.1.
- H2O + 3'-UMP => Phosphate + Uridine in the cytosol. 3  nucleotidase  3  UMP (EC 3.1.3.6), encoded by WP_090206774.1.
- H2O + 3'-cmp => Cytidine + Phosphate in the cytosol. 3  nucleotidase  3  cMP (EC 3.1.3.6), encoded by WP_090206774.1.
- H2O + 3'-GMP => Guanosine + Phosphate in the cytosol. 3  nucleotidase  guanosine 3  phosphate (EC 3.1.3.6), encoded by WP_090206774.1.
- ATP + N2-Formyl-N1-(5-phospho-D-ribosyl)glycinamide + L-Glutamine + H2O => ADP + 2-(Formamido)-N1-(5-phospho-D-ribosyl)acetamidine + L-Glutamate + 2 H+ + Phosphate in the cytosol. Phosphoribosylformylglycinamidine synthase (EC 6.3.5.3), encoded by WP_090205567.1 and WP_090205570.1 and WP_090205833.1.
- ATP + 2-(Formamido)-N1-(5-phospho-D-ribosyl)acetamidine => ADP + 5-amino-1-(5-phospho-D-ribosyl)imidazole + H+ + Phosphate in the cytosol. Phosphoribosylaminoimidazole synthetase (EC 6.3.3.1), encoded by WP_090205598.1.
- 2 H2O + O2 + Urate => Allantoin + CO2 + Hydrogen peroxide in the cytosol. Uricase (EC 1.7.3.3), encoded by WP_090204189.1.